Pathway: DNA replication - Fibrella sp. ES10-3-2-2
KEGG pathway fib03030
Organism: Fibrella sp. ES10-3-2-2 (Prokaryotes > Bacteria > Bacteroidota > Fibrella)
Projected from a reference pathway through KEGG orthologs, so not all of it need apply to this organism.
Class: Genetic Information Processing > Replication and repair

Genes
A6C57_01885: DNA polymerase III subunit epsilon [K02342; EC 2.7.7.7]
A6C57_09195: DNA polymerase III subunit epsilon [K02342; EC 2.7.7.7]
A6C57_17595: DNA polymerase III subunit epsilon [K02342; EC 2.7.7.7]
A6C57_23245: DNA polymerase III subunit alpha [K02337; EC 2.7.7.7]
A6C57_25050: DNA polymerase III subunit gamma/tau [K02343; EC 2.7.7.7]
A6C57_10395: DNA polymerase III subunit delta [K02341; EC 2.7.7.7]
A6C57_17375: DNA polymerase III subunit delta [K02340; EC 2.7.7.7]
A6C57_00975: DNA polymerase III subunit beta [K02338; EC 2.7.7.7]
A6C57_11535: DNA polymerase III subunit beta [K02338; EC 2.7.7.7]
A6C57_18140: replicative DNA helicase [K02314; EC 5.6.2.3]
A6C57_04510: DNA primase [K02316; EC 2.7.7.101]
A6C57_13410: single-stranded DNA-binding protein [K03111]
A6C57_20930: ribonuclease H [K03469; EC 3.1.26.4]
A6C57_02165: ribonuclease HII [K03470; EC 3.1.26.4]
A6C57_20015: DNA ligase (NAD(+)) LigA [K01972; EC 6.5.1.2]
